Nitrogen metabolism in Acidiphilium cryptum (strain JF-5)
Subsystem of Path2Models BMID000000141965, a genome-scale metabolic model of Acidiphilium cryptum (strain JF-5). It holds 17 reactions and 42 genes.
The model assigns no subsystems; reactions are grouped by the KEGG pathway of their KEGG reaction, so a group may be only a fragment of its pathway. Arrows are two-way because the pipeline did not curate directions.

reaction | equation | compartment | EC | gene rule | PMID
L-Glutamate:ammonia ligase (ADP-forming) | H(+) + L-glutamine zwitterion + ADP + phosphate ⇌ NH4(+) + ATP + L-glutamate | intracellular | 6.3.1.2 | Acry_0538 or Acry_0546 or Acry_2393 or Acry_3057 or MetaCyc_GHET_553_MONOMER or MetaCyc_GHET_2439_MONOMER or MetaCyc_GHET_3111_MONOMER | -
L-Glutamate:NADP+ oxidoreductase (transaminating) | H(+) + 2-oxoglutarate + L-glutamine zwitterion + NADPH ⇌ NADP(+) + 2 L-glutamate | intracellular | 1.4.1.13 | Acry_1666 or Acry_1667 or Acry_0740 or Acry_1427 or Acry_0265 | -
L-glutamate:NAD+ oxidoreductase (transaminating) | H(+) + NADH(2-) + 2-oxoglutarate + L-glutamine zwitterion ⇌ NAD(+) + 2 L-glutamate | intracellular | 1.4.1.14 | Acry_1666 or Acry_1667 or Acry_0740 or Acry_1427 or Acry_0265 | -
L-glutamate:NAD+ oxidoreductase (deaminating) | H2O + NAD(+) + L-glutamate ⇌ H(+) + NADH(2-) + NH4(+) + 2-oxoglutarate | intracellular | 1.4.1.2, 1.4.1.3, 1.4.1.4 | Acry_1427 or Acry_0740 or Acry_1666 or Acry_1667 or MetaCyc_GHET_1446_MONOMER | -
L-Glutamate:NADP+ oxidoreductase (deaminating) | H2O + NADP(+) + L-glutamate ⇌ H(+) + NH4(+) + 2-oxoglutarate + NADPH | intracellular | 1.4.1.13, 1.4.1.2, 1.4.1.3, 1.4.1.4 | Acry_0740 or Acry_1427 or Acry_1666 or Acry_1667 or MetaCyc_GHET_1690_MONOMER | -
L-glutamate:ferredoxin oxidoreductase (transaminating) | 2 H(+) + 2 reduced ferredoxin + 2-oxoglutarate + L-glutamine zwitterion ⇌ 2 oxidized ferredoxin + 2 L-glutamate | intracellular | 1.4.7.1 | MetaCyc_GHET_3438_MONOMER or MetaCyc_GHET_1689_MONOMER | -
nitrite:ferredoxin oxidoreductase | nitrite + 2 oxidized ferredoxin + H2O ⇌ 2 reduced ferredoxin + nitrate | intracellular | 1.7.7.2 | Acry_1581 or Acry_1582 or Acry_1583 or Acry_1584 or Acry_3284 or MetaCyc_GHET_1604_MONOMER | -
nitrite:acceptor oxidoreductase | nitrite + H2O + an oxidized electron acceptor ⇌ nitrate + AH2 | intracellular | 1.7.99.4 | Acry_1581 or Acry_1582 or Acry_1583 or Acry_1584 or Acry_3284 or MetaCyc_GHET_1604_MONOMER or MetaCyc_GHET_351_MONOMER or MetaCyc_GHET_1605_MONOMER or MetaCyc_GHET_1607_MONOMER | -
nitrite:NAD+ oxidoreductase | H(+) + NADH(2-) + nitrate ⇌ nitrite + H2O + NAD(+) | intracellular | 1.17.3.2, 1.7.1.1, 1.7.1.2 | Acry_1581 or Acry_1582 or Acry_1583 or Acry_1584 or Acry_3284 or MetaCyc_GHET_1604_MONOMER | -
ammonia:NAD+ oxidoreductase | 2 H(+) + NADH(2-) + hydroxylamine ⇌ NH4(+) + H2O + NAD(+) | intracellular | 1.7.1.10, 1.7.99.1 | MetaCyc_GHET_1826_MONOMER | -
Nitrile aminohydrolase | 2 H2O + a nitrile ⇌ NH4(+) + fatty acid anion | intracellular | 3.5.5.1, 3.5.5.2, 3.5.5.5, 3.5.5.7 | Acry_3060 or MetaCyc_GHET_41_MONOMER or MetaCyc_GHET_746_MONOMER or MetaCyc_GHET_3114_MONOMER | -
Nitrite reductase (NAD(P)H) | 5 H(+) + nitrite + 3 NADPH ⇌ NH4(+) + 2 H2O + 3 NADP(+) | intracellular | 1.7.1.4 | - | -
nitrite:NADP+ oxidoreductase | H(+) + nitrate + NADPH ⇌ nitrite + H2O + NADP(+) | intracellular | 1.7.1.1, 1.7.1.2, 1.7.1.3 | Acry_1581 or Acry_1582 or Acry_1583 or Acry_1584 or Acry_3284 or MetaCyc_GHET_1604_MONOMER | -
ethylnitronate:oxygen 2-oxidoreductase (nitrite-forming) | H(+) + nitrite + H2O + flavin mononucleotide + acetaldehyde ⇌ FMNH2 + nitroethane + dioxygen | intracellular | 1.13.12.16 | Acry_0260 or Acry_2173 or Acry_3310 | -
Formamide amidohydrolase | formamide + H2O ⇌ NH4(+) + formate | intracellular | 3.5.1.49 | MetaCyc_GHET_1442_MONOMER | -
Carbon-dioxide:ammonia ligase (ADP-forming,carbamate-phosphorylating) | 3 H(+) + carbamoyl phosphate(2-) + 2 ADP + phosphate ⇌ CO(2) + NH4(+) + H2O + 2 ATP | intracellular | 6.3.4.16 | MetaCyc_GHET_1535_MONOMER | -
carbonate hydro-lyase (carbon-dioxide-forming) | H(+) + bicarbonate ⇌ CO(2) + H2O | intracellular | 1.6.5.4, 4.2.1.1 | Acry_0666 or MetaCyc_GHET_299_MONOMER or MetaCyc_GHET_1517_MONOMER or MetaCyc_GHET_674_MONOMER or MetaCyc_GHET_1302_MONOMER or MetaCyc_GHET_2827_MONOMER or MetaCyc_GHET_3482_MONOMER | -

Genes: Acry_1666, Acry_1667, Acry_0740, Acry_1427, Acry_0265, MetaCyc_GHET_1446_MONOMER, Acry_0538, Acry_0546, Acry_2393, Acry_3057, MetaCyc_GHET_553_MONOMER, MetaCyc_GHET_2439_MONOMER, MetaCyc_GHET_3111_MONOMER, Acry_1581, Acry_1582, Acry_1583, Acry_1584, Acry_3284, MetaCyc_GHET_1604_MONOMER, MetaCyc_GHET_351_MONOMER, MetaCyc_GHET_1605_MONOMER, MetaCyc_GHET_1607_MONOMER, Acry_0260, Acry_2173, Acry_3310, Acry_3060, MetaCyc_GHET_41_MONOMER, MetaCyc_GHET_746_MONOMER, MetaCyc_GHET_3114_MONOMER, Acry_0666, MetaCyc_GHET_299_MONOMER, MetaCyc_GHET_1517_MONOMER, MetaCyc_GHET_674_MONOMER, MetaCyc_GHET_1302_MONOMER, MetaCyc_GHET_2827_MONOMER, MetaCyc_GHET_3482_MONOMER, MetaCyc_GHET_1690_MONOMER, MetaCyc_GHET_1826_MONOMER, MetaCyc_GHET_1442_MONOMER, MetaCyc_GHET_3438_MONOMER, MetaCyc_GHET_1689_MONOMER, MetaCyc_GHET_1535_MONOMER